RNA biosynthesis > transcriptional regulation > NF-Y transcription factor complex > component NF-YB
Glycine max, MapMan bin assignment (MapMan store resource 533)

Identifier: 15.5.49.2
Parent bin: RNA biosynthesis > transcriptional regulation > NF-Y transcription factor complex

Genes assigned to this bin (32):
- glyma.02g087200
- glyma.03g091700
- glyma.05g085900
- glyma.07g180300
- glyma.10g048900
- glyma.13g003600
- glyma.u009700
- LEC1-A (transcription factor LEC1-A)
- LEC1-B (nuclear transcription factor Y subunit B-6-like)
- LOC100305641 (H4 superfamily)
- LOC100500556 (nuclear factor Y, subunit B3-like protein)
- LOC100778034 (nuclear transcription factor Y subunit B-3)
- LOC100778216 (nuclear transcription factor Y subunit B-3)
- LOC100779577 (nuclear transcription factor Y subunit B-1)
- LOC100780647 (nuclear transcription factor Y subunit B-7)
- LOC100786046 (nuclear transcription factor Y subunit B-5)
- LOC100791116 (nuclear transcription factor Y subunit B-4)
- LOC100794513 (nuclear transcription factor Y subunit B-5)
- LOC100794902 (nuclear transcription factor Y subunit B-5)
- LOC100796514 (nuclear transcription factor Y subunit B-5)
- LOC100797721 (nuclear transcription factor Y subunit B-10)
- LOC100798667 (nuclear transcription factor Y subunit B-10)
- LOC100810059 (nuclear transcription factor Y subunit B-2)
- LOC100811633 (nuclear transcription factor Y subunit B-6)
- LOC100813169 (nuclear transcription factor Y subunit B-3)
- LOC100813580 (nuclear transcription factor Y subunit B-3)
- LOC100815151 (nuclear transcription factor Y subunit B-4)
- LOC100815883 (nuclear transcription factor Y subunit B-8-like)
- LOC100817274 (nuclear transcription factor Y subunit B-5)
- LOC100820170 (nuclear transcription factor Y subunit B-10)
- LOC102663543 (nuclear transcription factor Y subunit B-5)
- LOC547959 (nuclear transcription factor Y subunit B-6)
